UDP-N-acetyl-alpha-D-glucosamine biosynthesis in Vibrio proteolyticus NBRC 13287

Class: Nucleotide-sugar biosynthesis. Proteins placed by automatic annotation (unreviewed entries).

Sub-pathway: UDP-N-acetyl-alpha-D-glucosamine from N-acetyl-alpha-D-glucosamine 1-phosphate
Step 1 of 1: UDP-N-acetylglucosamine diphosphorylase (EC 2.7.7.23); glucosamine-1-phosphate N-acetyltransferase (EC 2.3.1.157). Genes: glmU (VPR01S_22_00710, U3A5U6)
  N-acetyl-alpha-D-glucosamine 1-phosphate + UTP + H(+) = UDP-N-acetyl-alpha-D-glucosamine + diphosphate [RHEA:13509]
  alpha-D-glucosamine 1-phosphate + acetyl-CoA = N-acetyl-alpha-D-glucosamine 1-phosphate + CoA + H(+) [RHEA:13725]
